Organism: Acer truncatum
Source: MapMan bin assignment (PLAZA 5.0)

Genes assigned to this bin (13):
Atru.chr1.2874, Atru.chr11.63, Atru.chr12.22, Atru.chr13.117, Atru.chr13.200, Atru.chr2.3895, Atru.chr2.763, Atru.chr3.135, Atru.chr4.1702, Atru.chr6.3176, Atru.chr8.2229, Atru.chr9.2030, Atru.chr9.2037

MapMan bin: Chromatin organisation > chromatin structure > DNA bending > architectural protein (HMG-B)
Identifier: 12.1.3.1
Parent bin: Chromatin organisation > chromatin structure > DNA bending
